# Solute transport > carrier-mediated transport > CDF superfamily > CDF family > iron/zinc cation transporter (Fe/Zn-CDF)

Organism: Marchantia polymorpha
Source: MapMan bin assignment (PLAZA 5.0)

Genes assigned to this bin (1):
- Mapoly0007s0103

Identifier: 24.2.9.2.1
Parent bin: Solute transport > carrier-mediated transport > CDF superfamily > CDF family
